IMP biosynthesis via salvage pathway in Nesterenkonia natronophila

Class: Purine metabolism. Proteins placed by automatic annotation (unreviewed entries).

Sub-pathway: IMP from hypoxanthine
Step 1 of 1: hypoxanthine phosphoribosyltransferase (EC 2.4.2.8). Genes: hpt (D3250_05550, A0A3A4F199)
  GMP + diphosphate = guanine + 5-phospho-alpha-D-ribose 1-diphosphate [RHEA:25424]
  IMP + diphosphate = hypoxanthine + 5-phospho-alpha-D-ribose 1-diphosphate [RHEA:17973]
